Myo-inositol biosynthesis in Thamnocephalis sphaerospora

Class: Polyol metabolism. Proteins placed by automatic annotation (unreviewed entries).

Sub-pathway: myo-inositol from D-glucose 6-phosphate
Step 1 of 2: inositol-3-phosphate synthase (EC 5.5.1.4). Genes: THASP1DRAFT_13758 (A0A4V1IX49)
  D-glucose 6-phosphate = 1D-myo-inositol 3-phosphate [RHEA:10716]
Step 2 of 2: inositol-phosphate phosphatase (EC 3.1.3.25). Genes: THASP1DRAFT_30490 (A0A4P9XNY6)
  a myo-inositol phosphate + H2O = myo-inositol + phosphate [RHEA:24056]
